A KEGG organism pathway
Organism: Candidatus Riesia pediculischaeffi (Prokaryotes > Bacteria > Enterobacteria > Riesia)
The steps and any description are KEGG's general ones. This genome's genes are matched to them by orthology.
Only part of this genome's gene assignments is listed here.

[Reactions]
[Dihydrolipoyllysine-residue succinyltransferase] S-glutaryldihydrolipoyllysine => Glutaryl-CoA. Glutaryl-CoA + Enzyme N6-(dihydrolipoyl)lysine <=> CoA + [Dihydrolipoyllysine-residue succinyltransferase] S-glutaryldihydrolipoyllysine (R02571, EC 2.3.1.61). Catalysed by 2-oxoglutarate dehydrogenase E2 component (dihydrolipoamide succinyltransferase): AOQ87_01615.

The pathway described above: Lysine degradation - Candidatus Riesia pediculischaeffi
KEGG pathway rped00310
Class: Metabolism > Amino acid metabolism
